One subsystem of 16bestgem Ascophyllum nodosum MALE, a genome-scale metabolic model of Ascophyllum nodosum: 3 reactions and 41 genes.

- NADP+ + H+ + 2 a reduced ferredoxin [iron-sulfur] cluster <-> 2 an oxidized ferredoxin [iron-sulfur] cluster + NADPH in the extracellular. ferredoxin-NADP+ reductase, encoded by (A_nodosum_M_contig4_120_1) or (A_nodosum_M_contig89_26_2) or (A_nodosum_M_contig72_55_1 and A_nodosum_M_contig4_120_1) or (A_nodosum_M_contig72_55_1).
- a plastoquinol [cytosol] + 2 an oxidized plastocyanin [cytosol] + 2 H+ [extracellular] -> a plastoquinone [cytosol] + 2 a reduced plastocyanin [cytosol] + 4 H+ [cytosol]. Q-cycle, encoded by (A_nodosum_M_contig9536_1_1) or (A_nodosum_M_contig2367_3_4) or (A_nodosum_M_contig4163_1_1) or (A_nodosum_M_contig4163_1_1 and A_nodosum_M_contig2367_3_4) or (A_nodosum_M_contig2489_49_1) or (A_nodosum_M_contig564_24_1 and A_nodosum_M_contig2489_15_1) or (A_nodosum_M_contig613_3_1) or (A_nodosum_M_contig304_45_1) or (A_nodosum_M_contig557_7_1).
- 4 a reduced plastocyanin [cytosol] + dioxygen [extracellular] + 8 H+ [extracellular] -> 4 H+ [cytosol] + 4 an oxidized plastocyanin [cytosol] + 2 H2O [extracellular]. RXN1YI0-22, encoded by (A_nodosum_M_contig224_8_1) or (A_nodosum_M_contig21_19_1) or (A_nodosum_M_contig3945_5_1) or (A_nodosum_M_contig146_5_1 and A_nodosum_M_contig3703_4_1 and A_nodosum_M_contig89_27_1) or (A_nodosum_M_contig58_30_1) or (A_nodosum_M_contig1132_5_1 and A_nodosum_M_contig2637_1_1) or (A_nodosum_M_contig726_33_1) or (A_nodosum_M_contig2910_2_1) or (A_nodosum_M_contig427_6_1 and A_nodosum_M_contig728_15_1) or (A_nodosum_M_contig1318_4_1 and A_nodosum_M_contig1183_20_1) or (A_nodosum_M_contig10545_2_1) or (A_nodosum_M_contig420_69_1) or (A_nodosum_M_contig3945_5_1 and A_nodosum_M_contig146_5_1 and A_nodosum_M_contig3703_4_1 and A_nodosum_M_contig89_27_1) or (A_nodosum_M_contig3945_1_1 and A_nodosum_M_contig5675_3_1 and A_nodosum_M_contig5162_6_1 and A_nodosum_M_contig5162_7_1 and A_nodosum_M_contig3179_1_1 and A_nodosum_M_contig2326_11_1 and A_nodosum_M_contig2637_1_1 and A_nodosum_M_contig15868_1_1 and A_nodosum_M_contig220_37_1 and A_nodosum_M_contig5675_4_1 and A_nodosum_M_contig712_21_1 and A_nodosum_M_contig1132_5_1) or (A_nodosum_M_contig1183_19_1 and A_nodosum_M_contig146_5_1 and A_nodosum_M_contig5162_4_1 and A_nodosum_M_contig3703_4_1 and A_nodosum_M_contig89_27_1 and A_nodosum_M_contig1318_4_1 and A_nodosum_M_contig3945_5_1 and A_nodosum_M_contig1183_20_1).

Genes: A_nodosum_M_contig4_120_1, A_nodosum_M_contig89_26_2, A_nodosum_M_contig72_55_1, A_nodosum_M_contig9536_1_1, A_nodosum_M_contig2367_3_4, A_nodosum_M_contig4163_1_1, A_nodosum_M_contig2489_49_1, A_nodosum_M_contig564_24_1, A_nodosum_M_contig2489_15_1, A_nodosum_M_contig613_3_1, A_nodosum_M_contig304_45_1, A_nodosum_M_contig557_7_1, A_nodosum_M_contig224_8_1, A_nodosum_M_contig21_19_1, A_nodosum_M_contig3945_5_1, A_nodosum_M_contig146_5_1, A_nodosum_M_contig3703_4_1, A_nodosum_M_contig89_27_1, A_nodosum_M_contig58_30_1, A_nodosum_M_contig1132_5_1, A_nodosum_M_contig2637_1_1, A_nodosum_M_contig726_33_1, A_nodosum_M_contig2910_2_1, A_nodosum_M_contig427_6_1, A_nodosum_M_contig728_15_1, A_nodosum_M_contig1318_4_1, A_nodosum_M_contig1183_20_1, A_nodosum_M_contig10545_2_1, A_nodosum_M_contig420_69_1, A_nodosum_M_contig3945_1_1, A_nodosum_M_contig5675_3_1, A_nodosum_M_contig5162_6_1, A_nodosum_M_contig5162_7_1, A_nodosum_M_contig3179_1_1, A_nodosum_M_contig2326_11_1, A_nodosum_M_contig15868_1_1, A_nodosum_M_contig220_37_1, A_nodosum_M_contig5675_4_1, A_nodosum_M_contig712_21_1, A_nodosum_M_contig1183_19_1, A_nodosum_M_contig5162_4_1

Subsystem: NADPH to cytochrome c oxidase via plastocyanin